Type II diabetes mellitus - Chionomys nivalis (European snow vole)
KEGG pathway cnl04930
Organism: Chionomys nivalis (European snow vole) (Eukaryotes > Animals > Mammals > Rodents)
Projected from a reference pathway through KEGG orthologs, so not all of it need apply to this organism.
Only part of this genome's gene assignments is listed here.
Class: Human Diseases > Endocrine and metabolic disease

[Interactions and regulation (reference wiring, genes placed by orthology)]
- Adipoq acts indirectly on Slc2a4.
- Ins activates Insr.
- Insr activates Irs1 and Irs1 group (Irs1, Irs2, Irs4, 130871688 [IRS3]).
- Insr acts indirectly on Mapk1/Mapk3.
- Irs1 group activates Pik3ca group (Pik3ca, Pik3cb, Pik3cd, Pik3r2, Pik3r3, Pik3r1).
- Pik3ca group acts indirectly on Slc2a4, Mtor and Prkcz.
- Prkcz inhibits Irs1 group by phosphorylation.
- Mtor inhibits Irs1 group by phosphorylation.
- Irs1 activates Pik3ca group.
- Mapk1/Mapk3 acts indirectly on Irs1 group.
- Tnf acts indirectly on Ikbkb, Mapk8/Mapk10/Mapk9 and Mtor.
- Mapk8/Mapk10/Mapk9 inhibits Irs1 group by phosphorylation.
- Mapk8/Mapk10/Mapk9 is linked to Fatty acid (relation type not given).
- Ikbkb inhibits Irs1 group by phosphorylation.
- Ikbkb is linked to Fatty acid (relation type not given).
- Socs1/Socs3/Socs4 inhibits Irs1 group and Insr.
- Prkce/Prkcd inhibits Irs1 group by phosphorylation.
- Prkce/Prkcd is linked to D-Glucose (relation type not given).
- Pdx1 induces expression of Ins.
- Abcc8 is linked to ATP (relation type not given).
- Abcc8 acts indirectly on Cacna1a group (Cacna1a, Cacna1b, Cacna1c, Cacna1d, Cacna1e, Cacna1g).
- Cacna1a group is linked to Ins via Calcium cation.
- Kcnj11 is linked to ATP and Potassium cation (relation type not given).
- Kcnj11 acts indirectly on Cacna1a group.
- Mafa induces expression of Ins.
- Slc2a2 is linked to D-Glucose (relation type not given).
- Hk1 group (Hk1, Hkdc1, Hk2, Hk3, Gck) is linked to D-Glucose (relation type not given).
- Hk1 group acts indirectly on Pkm/Pklr.
- Pkm/Pklr is linked to Pyruvate (relation type not given).

[Genes]
- Hk1 (130861805): hexokinase [K00844; EC 2.7.1.1]
- Hkdc1 (130861832): hexokinase [K00844; EC 2.7.1.1]
- Hk2 (130879289): hexokinase [K00844; EC 2.7.1.1]
- Hk3 (130885580): hexokinase [K00844; EC 2.7.1.1]
- Pkm (130872557): pyruvate kinase [K00873; EC 2.7.1.40]
- Pik3ca (130865845): phosphatidylinositol-4,5-bisphosphate 3-kinase catalytic subunit alpha/beta/delta [K00922; EC 2.7.1.153]
- Pik3cb (130873443): phosphatidylinositol-4,5-bisphosphate 3-kinase catalytic subunit alpha/beta/delta [K00922; EC 2.7.1.153]
- Pik3cd (130883854): phosphatidylinositol-4,5-bisphosphate 3-kinase catalytic subunit alpha/beta/delta [K00922; EC 2.7.1.153]
- Pik3r2 (130862594): phosphoinositide-3-kinase regulatory subunit alpha/beta/delta [K02649]
- Pik3r3 (130883455): phosphoinositide-3-kinase regulatory subunit alpha/beta/delta [K02649]
- Pik3r1 (130887180): phosphoinositide-3-kinase regulatory subunit alpha/beta/delta [K02649]
- Tnf (130862300): tumor necrosis factor superfamily, member 2 [K03156]
- Cacna1a (130863752): voltage-dependent calcium channel P/Q type alpha-1A [K04344]
- Mapk1 (130870805): mitogen-activated protein kinase 1/3 [K04371; EC 2.7.11.24]
- Mapk3 (130879475): mitogen-activated protein kinase 1/3 [K04371; EC 2.7.11.24]
- Mapk8 (130874297): mitogen-activated protein kinase 8/9/10 (c-Jun N-terminal kinase) [K04440; EC 2.7.11.24]
- Mapk10 (130875479): mitogen-activated protein kinase 8/9/10 (c-Jun N-terminal kinase) [K04440; EC 2.7.11.24]
- Mapk9 (130876768): mitogen-activated protein kinase 8/9/10 (c-Jun N-terminal kinase) [K04440; EC 2.7.11.24]
- Ins (130880751): insulin [K04526]
- Insr (130870894): insulin receptor [K04527; EC 2.7.10.1]
- Socs1 (130878127): suppressor of cytokine signaling 1 [K04694]
- Socs3 (130877775): suppressor of cytokine signaling 3 [K04696]
- Socs4 (130885106): suppressor of cytokine signaling 4 [K04697]
- Cacna1b (130864501): voltage-dependent calcium channel N type alpha-1B [K04849]
- Cacna1c (130876870): voltage-dependent calcium channel L type alpha-1C [K04850]
- Cacna1d (130875164): voltage-dependent calcium channel L type alpha-1D [K04851]
- Cacna1e (130874887): voltage-dependent calcium channel R type alpha-1E [K04852]
- Cacna1g (130877261): voltage-dependent calcium channel T type alpha-1G [K04854]
- Kcnj11 (130865497): potassium inwardly-rectifying channel subfamily J member 11 [K05004]
- Abcc8 (130865086): ATP-binding cassette subfamily C (CFTR/MRP) member 8 [K05032]
- Prkcd (130874379): novel protein kinase C delta type [K06068; EC 2.7.11.13]
- Irs2 (130862700): insulin receptor substrate 2 [K07187]
- Slc2a4 (130877231): MFS transporter, SP family, solute carrier family 2 (facilitated glucose transporter), member 4 [K07191]
- Mtor (130883329): serine/threonine-protein kinase mTOR [K07203; EC 2.7.11.1]
- Ikbkb (130862735): inhibitor of nuclear factor kappa-B kinase subunit beta [K07209; EC 2.7.11.10]
- Adipoq (130872222): adiponectin [K07296]
- Slc2a2 (130865832): MFS transporter, SP family, solute carrier family 2 (facilitated glucose transporter), member 2 [K07593]
- Pdx1 (130872176): insulin promoter factor 1 [K07594]
- Mafa (130888688): transcription factor MAFA [K07595]
- Pklr (130889730): pyruvate kinase isozymes R/L [K12406; EC 2.7.1.40]
- Gck (130876091): glucokinase [K12407; EC 2.7.1.2]
- Irs1 (130867495): insulin receptor substrate 1 [K16172]
- 130871688: insulin receptor substrate 3 [K17445]
- Irs4 (130867847): insulin receptor substrate 4 [K17446]
- Prkce (130869922): novel protein kinase C epsilon type [K18050; EC 2.7.11.13]
- Prkcz (130883393): atypical protein kinase C zeta type [K18952; EC 2.7.11.13]
